Organism: Homo sapiens

Predicted complexes listed under this subunit:
- PACS1, [this subunit] [hu.MAP, hu.MAP2]
- PACS1, PACS2, LEAP2, [this subunit] [hu.MAP3]
- SLC35A4, PACS1, PACS2, LEAP2, LRRC46, [this subunit] [hu.MAP3]
- PACS1, PACS2, LEAP2, LRRC46, SLC35A4, [this subunit] [hu.MAP3]

Subunit: WDR37